# Chromatin organisation > organelle machinery > SWI-B chromatin-remodeling complexes

Organism: Daucus carota
Source: MapMan bin assignment (PLAZA 5.0)

Chromatin organisation > organelle machinery > SWI-B chromatin-remodeling complexes > component SWIB (4):
DCAR_021969, DCAR_013509, DCAR_001667, DCAR_004528

Identifier: 12.6.1
Parent bin: Chromatin organisation > organelle machinery
Child terms with annotated genes: Chromatin organisation > organelle machinery > SWI-B chromatin-remodeling complexes > component SWIB (4)
